D-alanine biosynthesis in Saccharothrix australiensis

Class: Amino-acid biosynthesis. Proteins placed by automatic annotation (unreviewed entries).

Sub-pathway: D-alanine from L-alanine
Step 1 of 1: alanine racemase (EC 5.1.1.1). Genes: C8E97_6431 (A0A495W7Q0)
  L-alanine = D-alanine [RHEA:20249]
